Pathway: Apoptosis - fly - Spodoptera litura (tobacco cutworm)
KEGG pathway sliu04214
Organism: Spodoptera litura (tobacco cutworm) (Eukaryotes > Animals > Insects > Lepidoptera)
The steps and any description are KEGG's general ones. This genome's genes are matched to them by orthology.
Class: Cellular Processes > Cell growth and death

Apoptosis, or programmed cell death, is a critical factor in homeostasis in all multicellular organisms, playing a crucial role in removing excess unwanted cells without stimulation of an immune response. Caspases are the central components of the apoptotic response. In Drosophila, Dark promotes activation of the initiator caspase Dronc. Drosophila inhibitor of apoptosis protein 1 (DIAP1) inhibits Dronc and the effector caspases Drice and Dcp-1. RHG family proteins such as Rpr, Hid, Grim, Sickle, and Jafrac-2 promote cell death, in part by disrupting DIAP1's ability to inhibit caspase activity. Proapoptotic proteins such as caspases and RHG proteins are regulated through multiple pathways. The Drosophila steroid hormone ecdysone mediates cell death by controling the up-regulation of a number of proapoptotic genes. Cytotoxic stress such as DNA damage can activate P53, which in turn induces the expression of RHG genes. Eiger can initiate cell death through an IAP-sensitive cell death pathway via JNK signaling. Hid, a member of the RHG family, is negatively regulated by the epidermal growth factor (EGF) receptor-dependent survival signaling and positively regulated by the tumor suppressors Hippo, Salvador, and Warts.

## Interactions and regulation (reference wiring, genes placed by orthology)
* Key: -> activation, -| inhibition, => induced expression, =| repressed expression, --- binding, -+- dissociation, ..> indirect effect, -/- lost interaction, ... state change.
* EcR/111352401 [NR2B4]/111362903 [NR2B4] => Dronc; Eip74EF; br; Eip93F
* Eip93F => Apaf-1; Dronc; 111351893 [CASP7]/111351894 [CASP7]
* br => Dronc; 111351893 [CASP7]/111351894 [CASP7]
* Eip74EF => 111351893 [CASP7]/111351894 [CASP7]
* 111361786 [BUFFY] -| Drp1
* 111361786 [BUFFY] -| Apaf-1 (indirect effect)
* Apaf-1 -> Dronc
* Dronc -> 111351893 [CASP7]/111351894 [CASP7]
* 111351893 [CASP7]/111351894 [CASP7] -| bic; 111353585 [LMNB]; eIF5; Parp1/111349525 [PARP1]
* LOC111348987 -> crc
* Egfr -> Ras85D
* Ras85D -> raf
* raf -> rl
* Traf4 -> Ask1
* Ask1 -> bsk (indirect effect)
* bsk -> Jra; kay (phosphorylation)
* wgn -> 111358584 [TRAF6]
* 111358584 [TRAF6] -> the complex of Tab2 + Tak1
* Tak1 -> hep (phosphorylation)
* hep -> bsk (phosphorylation)

## Genes
* EcR (111351697): ecdysone receptor isoform X1 [K14034]
* 111352401: protein ultraspiracle homolog [K14030]
* 111362903: protein ultraspiracle homolog isoform X1 [K14030]
* Dronc (111352005): caspase Dronc [K20009; EC 3.4.22.-]
* Eip74EF (111354316): ecdysone-induced protein 74EF isoform X1 [K09428]
* br (111364978): broad-complex core protein isoform X1 [K02174]
* Eip93F (111356949): mushroom body large-type Kenyon cell-specific protein 1 [K20015]
* 111351893: caspase-1 [K04397; EC 3.4.22.60]
* 111351894: caspase-1-like [K04397; EC 3.4.22.60]
* Apaf-1 (111357786): uncharacterized protein LOC111357786 [K02084]
* 111361786: uncharacterized protein LOC111361786 [K20017]
* Drp1 (111358701): dynamin-1-like protein isoform X1 [K17065; EC 3.6.5.5]
* Marf (111351690): transmembrane GTPase Marf [K06030; EC 3.6.5.-]
* 111348919: cytochrome c-like [K08738]
* 111353983: cytochrome c [K08738]
* 111357128: translocator protein-like isoform X1 [K05770]
* 111357129: translocator protein-like [K05770]
* aif (111354575): apoptosis-inducing factor 1, mitochondrial isoform X1 [K04727; EC 1.-.-.-]
* Miro (111351813): mitochondrial Rho GTPase isoform X1 [K07870; EC 3.6.5.-]
* Bruce (111350555): LOW QUALITY PROTEIN: baculoviral IAP repeat-containing protein 6 [K10586; EC 2.3.2.23]
* Prx4 (111355546): peroxiredoxin-4 [K03386; EC 1.11.1.24]
* LOC111348987 (111348987): eukaryotic translation initiation factor 2-alpha kinase isoform X1 [K08860; EC 2.7.11.1]
* crc (111358736): activating transcription factor of chaperone [K04374]
* HtrA2 (111356977): serine protease HTRA2, mitochondrial-like [K08669; EC 3.4.21.108]
* Casp-4 (111351152): caspase-1-B-like [K20008; EC 3.4.22.-]
* bic (111357087): transcription factor BTF3 homolog 4 [K01527]
* eIF5 (111356626): eukaryotic translation initiation factor 5 isoform X1 [K03262]
* 111353585: lamin-C-like [K07611]
* Parp1 (111349135): poly [ADP-ribose] polymerase [K24070; EC 2.4.2.30]
* 111349525: poly [ADP-ribose] polymerase-like isoform X1 [K24070; EC 2.4.2.30]
* Egfr (111361028): epidermal growth factor receptor isoform X1 [K04361; EC 2.7.10.1]
* Ras85D (111354928): LOW QUALITY PROTEIN: GTPase HRas-like [K07827]
* raf (111357471): raf homolog serine/threonine-protein kinase phl isoform X1 [K04365; EC 2.7.11.1]
* rl (111352172): mitogen-activated protein kinase 1 [K04371; EC 2.7.11.24]
* hpo (111352839): serine/threonine-protein kinase 3 isoform X1 [K04412]
* sav (111350486): protein salvador homolog 1 isoform X1 [K16686]
* wts (111355979): serine/threonine-protein kinase Warts [K08791; EC 2.7.11.1]
* Traf4 (111352123): TNF receptor-associated factor 4 isoform X1 [K09848]
* Ask1 (111348123): mitogen-activated protein kinase kinase kinase 15 isoform X1 [K04426; EC 2.7.11.25]
* wgn (111358299): tumor necrosis factor receptor superfamily member wengen [K16679]
* 111358584: TNF receptor-associated factor 6 [K03175; EC 2.3.2.27]
* Tak1 (111353710): mitogen-activated protein kinase kinase kinase 7 isoform X1 [K04427; EC 2.7.11.25]
* Tab2 (111354185): uncharacterized protein LOC111354185 isoform X1 [K04404]
* hep (111353767): dual specificity mitogen-activated protein kinase kinase 7-like isoform X1 [K04431; EC 2.7.12.2]
* bsk (111354082): stress-activated protein kinase JNK isoform X1 [K04440; EC 2.7.11.24]
* Jra (111363758): transcription factor AP-1 [K04448]
* kay (111362162): transcription factor kayak isoform X1 [K09031]
* tefu (111361763): serine-protein kinase ATM [K04728; EC 2.7.11.1]
* mei-41 (111359701): serine/threonine-protein kinase ATR-like [K06640; EC 2.7.11.1]
